Pathway: Glycerolipid metabolism - Sinomonas puerhi
KEGG pathway spue00561
Organism: Sinomonas puerhi (Prokaryotes > Bacteria > Actinomycetota > Sinomonas)
Projected from a reference pathway through KEGG orthologs, so not all of it need apply to this organism.
Class: Metabolism > Lipid metabolism

Reactions:
* 1-Acyl-sn-glycerol 3-phosphate => Phosphatidate. Phosphatidate + CoA <=> 1-Acyl-sn-glycerol 3-phosphate + Acyl-CoA (R02241, EC 2.3.1.51). Catalysed by 1-acyl-sn-glycerol-3-phosphate acyltransferase: AB5L97_07735, AB5L97_08170, AB5L97_09075, AB5L97_15690.
* sn-Glycerol 3-phosphate => Glycerol. sn-Glycerol 3-phosphate + H2O <=> Glycerol + Orthophosphate (R00841, EC 3.1.3.21). Catalysed by glycerol-1-phosphatase: AB5L97_07870.
* Glycerol => sn-Glycerol 3-phosphate. ATP + Glycerol <=> ADP + sn-Glycerol 3-phosphate (R00847, EC 2.7.1.30). Catalysed by glycerol kinase: glpK (AB5L97_09915).
* 1,2-Diacyl-sn-glycerol => Phosphatidate. ATP + 1,2-Diacyl-sn-glycerol <=> ADP + Phosphatidate (R02240, EC 2.7.1.107). Catalysed by diacylglycerol kinase (ATP): AB5L97_12385.
* Digalactosyl-diacylglycerol => 1,2-Diacyl-3-beta-D-galactosyl-sn-glycerol. Digalactosyl-diacylglycerol + H2O <=> 1,2-Diacyl-3-beta-D-galactosyl-sn-glycerol + D-Galactose (R04470, EC 3.2.1.22). Catalysed by alpha-galactosidase: AB5L97_15520.
* Glycerone => Glycerone phosphate. Phosphoenolpyruvate + Glycerone <=> Pyruvate + Glycerone phosphate (R01012, EC 2.7.1.121). Catalysed by phosphoenolpyruvate---glycerone phosphotransferase subunit DhaK: dhaK (AB5L97_01315); phosphoenolpyruvate---glycerone phosphotransferase subunit DhaL: dhaL (AB5L97_01320); phosphoenolpyruvate---glycerone phosphotransferase subunit DhaM: dhaM (AB5L97_01325).
* D-Glyceraldehyde <=> D-Glycerate. D-Glyceraldehyde + NAD+ + H2O <=> D-Glycerate + NADH + H+ (R01752, EC 1.2.1.3). Catalysed by aldehyde dehydrogenase (NAD+): AB5L97_18405.
* D-Glycerate => 2-Phospho-D-glycerate. D-Glycerate + ATP <=> 2-Phospho-D-glycerate + ADP (R08572, EC 2.7.1.165). Catalysed by glycerate 2-kinase: AB5L97_01040, AB5L97_15770.
* Glycerol <=> D-Glyceraldehyde. Glycerol + NADP+ <=> D-Glyceraldehyde + NADPH + H+ (R01041, EC 1.1.1.2). Catalysed by alcohol dehydrogenase (NADP+): AB5L97_00485.
